Lipoprotein biosynthesis (signal peptide cleavage) in Streptomyces vietnamensis

Class: Protein modification. Proteins placed by automatic annotation (unreviewed entries).

Other members. Genes: lspA (SVTN_10060, A0A0B5I8Z8)
